Regulon: SapurV1A.2163s0040 targets
Species: Salix purpurea
Database: PlantRegMap
Method: promoter scan with the factor's binding motif, no further support

Genes with the motif in their promoter (141):
SapurV1A.0001s1650, SapurV1A.0003s0500, SapurV1A.0003s0930, SapurV1A.0004s0310, SapurV1A.0013s0410, SapurV1A.0013s1080, SapurV1A.0015s0200, SapurV1A.0015s0950, SapurV1A.0016s0130, SapurV1A.0016s1000, SapurV1A.0016s1240, SapurV1A.0017s0020, SapurV1A.0018s0210, SapurV1A.0021s0100, SapurV1A.0021s0780, SapurV1A.0023s0830, SapurV1A.0029s0420, SapurV1A.0031s0070, SapurV1A.0031s0410, SapurV1A.0032s0660, SapurV1A.0051s0590, SapurV1A.0052s0420, SapurV1A.0053s0320, SapurV1A.0056s0500, SapurV1A.0067s0090,
SapurV1A.0073s0410, SapurV1A.0074s0220, SapurV1A.0076s0010, SapurV1A.0082s0430, SapurV1A.0084s0550, SapurV1A.0088s0070, SapurV1A.0090s0790, SapurV1A.0106s0280, SapurV1A.0113s0380, SapurV1A.0114s0270, SapurV1A.0120s0050, SapurV1A.0128s0360, SapurV1A.0135s0520, SapurV1A.0136s0230, SapurV1A.0138s0130, SapurV1A.0152s0140, SapurV1A.0154s0280, SapurV1A.0157s0050, SapurV1A.0162s0080, SapurV1A.0168s0040, SapurV1A.0168s0310, SapurV1A.0173s0200, SapurV1A.0176s0220, SapurV1A.0187s0320, SapurV1A.0192s0290,
SapurV1A.0197s0240, SapurV1A.0203s0260, SapurV1A.0206s0140, SapurV1A.0206s0270, SapurV1A.0219s0480, SapurV1A.0228s0120, SapurV1A.0230s0070, SapurV1A.0230s0100, SapurV1A.0263s0260, SapurV1A.0267s0380, SapurV1A.0269s0210, SapurV1A.0288s0160, SapurV1A.0289s0110, SapurV1A.0289s0350, SapurV1A.0299s0230, SapurV1A.0339s0140, SapurV1A.0352s0210, SapurV1A.0369s0440, SapurV1A.0371s0050, SapurV1A.0384s0290, SapurV1A.0407s0080, SapurV1A.0408s0040, SapurV1A.0415s0180, SapurV1A.0420s0050, SapurV1A.0452s0210,
SapurV1A.0527s0220, SapurV1A.0533s0050, SapurV1A.0537s0010, SapurV1A.0550s0110, SapurV1A.0568s0060, SapurV1A.0577s0290, SapurV1A.0586s0030, SapurV1A.0615s0010, SapurV1A.0625s0150, SapurV1A.0673s0110, SapurV1A.0674s0060, SapurV1A.0674s0070, SapurV1A.0685s0220, SapurV1A.0690s0200, SapurV1A.0720s0200, SapurV1A.0760s0160, SapurV1A.0767s0120, SapurV1A.0776s0010, SapurV1A.0805s0140, SapurV1A.0845s0080, SapurV1A.0861s0140, SapurV1A.0876s0030, SapurV1A.0899s0210, SapurV1A.0900s0060, SapurV1A.0910s0070,
SapurV1A.0926s0070, SapurV1A.1003s0080, SapurV1A.1027s0010, SapurV1A.1099s0070, SapurV1A.1125s0010, SapurV1A.1162s0110, SapurV1A.1249s0120, SapurV1A.1253s0050, SapurV1A.1263s0060, SapurV1A.1271s0080, SapurV1A.1287s0040, SapurV1A.1406s0050, SapurV1A.1432s0020, SapurV1A.1485s0030, SapurV1A.1520s0030, SapurV1A.1520s0040, SapurV1A.1643s0010, SapurV1A.1729s0070, SapurV1A.1829s0040, SapurV1A.1842s0010, SapurV1A.1842s0050, SapurV1A.1871s0020, SapurV1A.1940s0010, SapurV1A.2003s0050, SapurV1A.2014s0030,
SapurV1A.2282s0010, SapurV1A.2309s0010, SapurV1A.2770s0020, SapurV1A.2860s0020, SapurV1A.3174s0010, SapurV1A.3592s0020, SapurV1A.3627s0010, SapurV1A.4010s0010, SapurV1A.4259s0020, SapurV1A.4654s0010, SapurV1A.4882s0010, SapurV1A.5129s0010, SapurV1A.5844s0010, SapurV1A.5935s0020, SapurV1A.6061s0020, SapurV1A.6786s0010
